Organism: Allocatelliglobosispora scoriae. Proteins placed by automatic annotation (unreviewed entries).

Sub-pathway: adenosylcobalamin from cob(II)yrinate a,c-diamide
Step 2 of 7: corrinoid adenosyltransferase (EC 2.5.1.17). Genes: F4553_005483 (A0A841BY50)
  2 cob(II)alamin + reduced [electron-transfer flavoprotein] + 2 ATP = 2 adenosylcob(III)alamin + 2 triphosphate + oxidized [electron-transfer flavoprotein] + 3 H(+) [RHEA:28671]
  2 cob(II)yrinate a,c diamide + reduced [electron-transfer flavoprotein] + 2 ATP = 2 adenosylcob(III)yrinate a,c-diamide + 2 triphosphate + oxidized [electron-transfer flavoprotein] + 3 H(+) [RHEA:11528]
Step 5 of 7: adenosylcobinamide-phosphate guanylyltransferase (EC 2.7.7.62); adenosylcobinamide kinase (EC 2.7.1.156). Genes: F4553_002875 (A0A841BQA7)
  adenosylcob(III)inamide phosphate + GTP + H(+) = adenosylcob(III)inamide-GDP + diphosphate [RHEA:22712]
  adenosylcob(III)inamide + ATP = adenosylcob(III)inamide phosphate + ADP + H(+) [RHEA:15769]
  adenosylcob(III)inamide + GTP = adenosylcob(III)inamide phosphate + GDP + H(+) [RHEA:15765]
Step 7 of 7: adenosylcobinamide-GDP ribazoletransferase (EC 2.7.8.26). Genes: cobS (F4553_002876, A0A841BK70)
  alpha-ribazole 5'-phosphate + adenosylcob(III)inamide-GDP = adenosylcob(III)alamin 5'-phosphate + GMP + H(+) [RHEA:23560]
  alpha-ribazole + adenosylcob(III)inamide-GDP = adenosylcob(III)alamin + GMP + H(+) [RHEA:16049]

Not placed at a step:
Other members. Genes: cobD (F4553_005581, A0A841BSU5), cobQ (F4553_005582, A0A841BXC1)

Pathway: adenosylcobalamin biosynthesis (cofactor biosynthesis) in Allocatelliglobosispora scoriae.
